Organism: Lotus japonicus
Source: MapMan bin assignment (PLAZA 5.0)

Genes assigned to this bin (2):
- Lj3g0024872
- Lj6g0001546

MapMan bin: RNA biosynthesis > transcriptional regulation > transcription factor (DPB3)
Identifier: 15.5.48
Parent bin: RNA biosynthesis > transcriptional regulation
